One subsystem of Gut microbiome atlas model msp_1948, a genome-scale metabolic model of Faecalicatena orotica (metagenomic species pangenome msp_1948): 3 reactions.
The model file names no subsystems; reactions are grouped by the subsystem or pathway that their identifiers have in BiGG, VMH, KEGG or MetaCyc, so a group may be only a fragment of its pathway.

1. 3'-Phospho-5'-adenylyl sulfate 3'(2')-phosphohydrolase, EC 3.1.3.7
   H2O + 3-phosphoadenylylsulfate => Phosphate + H+ + APS  (cytosol)

2. Sulfur:oxygen oxidoreductase, EC 1.13.11.18
   H2O + O2 + S => H+ + Sulfite  (cytosol)

3. Sulfite:oxygen oxidoreductase, EC 1.8.3.1
   H2O + O2 + Sulfite => H2O2 + Sulfate + H+  (cytosol)

Subsystem: Sulfur metabolism